# Protein homeostasis > protein repair > protein-L-isoaspartate methyltransferase

Organism: Magnolia biondii
Source: MapMan bin assignment (PLAZA 5.0)

Genes assigned to this bin (1):
- MBI10_g33730_MAGBIO

Identifier: 19.5.1
Parent bin: Protein homeostasis > protein repair
